Nutrient uptake > metal homeostasis > iron > chelation-based strategy uptake > phytosiderophore biosynthesis
Oropetium thomaeum, MapMan bin assignment (PLAZA 5.0)

Identifier: 25.4.2.2.1
Parent bin: Nutrient uptake > metal homeostasis > iron > chelation-based strategy uptake
Child terms with annotated genes: Nutrient uptake > metal homeostasis > iron > chelation-based strategy uptake > phytosiderophore biosynthesis > nicotianamine synthase (3); Nutrient uptake > metal homeostasis > iron > chelation-based strategy uptake > phytosiderophore biosynthesis > nicotianamine amino transferase (1); Nutrient uptake > metal homeostasis > iron > chelation-based strategy uptake > phytosiderophore biosynthesis > mugineic acid 3-dioxygenase (2)

Nutrient uptake > metal homeostasis > iron > chelation-based strategy uptake > phytosiderophore biosynthesis > nicotianamine synthase (3):
Ot_Un63_gn41072, Ot_Chr4_gn35040, Ot_Chr7_gn37904

Nutrient uptake > metal homeostasis > iron > chelation-based strategy uptake > phytosiderophore biosynthesis > nicotianamine amino transferase (1):
Ot_Chr1_g09263

Nutrient uptake > metal homeostasis > iron > chelation-based strategy uptake > phytosiderophore biosynthesis > mugineic acid 3-dioxygenase (2):
Ot_Chr6_gn36699, Ot_Chr7_g09540
